Organism: Nothoprocta perdicaria. Proteins placed by automatic annotation (unreviewed entries).

Sub-pathway: phosphatidylglycerol from CDP-diacylglycerol
Step 1 of 2: CDP-diacylglycerol--glycerol-3-phosphate 1-phosphatidyltransferase (EC 2.7.8.5). Genes: PGS1 (A0A8C7EE79)
  a CDP-1,2-diacyl-sn-glycerol + sn-glycerol 3-phosphate = a 1,2-diacyl-sn-glycero-3-phospho-(1'-sn-glycero-3'-phosphate) + CMP + H(+) [RHEA:12593]

Pathway: phosphatidylglycerol biosynthesis (phospholipid metabolism) in Nothoprocta perdicaria.
